Pseudomonas sp. BYT-5

Carbohydrate-active enzymes of this genome, by CAZy family (locus or protein name [GenBank protein]).
Taxonomy ID: 2944392
Lineage: cellular organisms; Bacteria; Pseudomonadati; Pseudomonadota; Gammaproteobacteria; Pseudomonadales; Pseudomonadaceae; Pseudomonas; unclassified Pseudomonas
Glycoside Hydrolases (GH) in 33 proteins; GlycosylTransferases (GT) in 50 proteins; Polysaccharide Lyases (PL) in 2 proteins; Carbohydrate Esterases (CE) in 2 proteins; Carbohydrate-Binding Modules (CBM) in 7 proteins

GH3 (2): M6G63_17110 (NagZ) [URD45145.1]; M6G63_20250 (BglX) [URD41743.1]
GH5 (1): M6G63_19140 [URD41537.1]
GH8 (1): M6G63_01010 (BcsZ) [URD42877.1]
GH13 (3): M6G63_16470 [URD41058.1]; M6G63_16435 [URD41051.1]; M6G63_16465 (TreS) [URD41057.1]
GH15 (1): M6G63_16395 [URD41043.1]
GH17 (1): M6G63_18915 [URD41497.1]
GH17+GT2 (1): M6G63_05600 [URD43735.1]
GH19 (1): M6G63_05945 [URD43801.1]
GH23 (5): M6G63_16740 [URD41108.1]; M6G63_28285 [URD45747.1]; M6G63_05220 (MltF) [URD45055.1]; M6G63_13815 [URD40560.1]; M6G63_17180 [URD41188.1]
GH23+CBM50+CBM50 (1): M6G63_08620 [URD44294.1]
GH50 (1): M6G63_19695 [URD41637.1]
GH73 (1): M6G63_07245 (FlgJ) [URD44036.1]
GH77 (1): M6G63_16430 (MalQ) [URD41050.1]
GH102 (1): M6G63_02375 [URD43132.1]
GH103 (2): M6G63_22190 [URD42096.1]; M6G63_22225 (MltB) [URD42103.1]
GH104 (1): M6G63_10140 [URD44578.1]
GH148 (1): M6G63_03840 [URD43404.1]
GH186 (1): M6G63_02110 [URD43083.1]
GHnc (4): M6G63_27270 [URD45614.1]; M6G63_27980 [URD45663.1]; M6G63_17815 (MltG) [URD41296.1]; M6G63_22220 [URD42102.1]
GT2 (14): M6G63_03870 [URD43410.1]; M6G63_07265 [URD44040.1]; M6G63_02115 (MdoH) [URD43084.1]; M6G63_28425 [URD45728.1]; M6G63_00250 [URD42738.1]; M6G63_01875 [URD43038.1]; M6G63_03880 [URD43412.1]; M6G63_21055 [URD41893.1]; M6G63_03895 [URD43415.1]; M6G63_07335 [URD44054.1]; M6G63_21175 [URD41917.1]; M6G63_13235 [URD40447.1]; M6G63_00990 (BcsA) [URD42875.1]; M6G63_02685 [URD45037.1]
GT2+GT2+GT2+GT4 (1): M6G63_07260 [URD44039.1]
GT4 (8): M6G63_17215 [URD41194.1]; M6G63_28410 [URD45725.1]; M6G63_03890 [URD43414.1]; M6G63_18315 [URD41386.1]; M6G63_02515 [URD43158.1]; M6G63_20435 [URD41778.1]; M6G63_04210 [URD43474.1]; M6G63_23350 [URD42313.1]
GT5 (1): M6G63_16420 (GlgA) [URD41048.1]
GT9 (2): M6G63_23360 (WaaF) [URD42315.1]; M6G63_23355 (WaaC) [URD42314.1]
GT19 (1): M6G63_05720 (LpxB) [URD43759.1]
GT25 (1): M6G63_06235 (fragment) [URD43850.1]
GT26 (1): M6G63_03900 [URD45047.1]
GT28 (1): M6G63_20780 (MurG) [URD41846.1]
GT30 (1): M6G63_02575 (WaaA) [URD43170.1]
GT35 (1): M6G63_02035 [URD43069.1]
GT51 (4): M6G63_21665 (MrcB) [URD41997.1]; M6G63_03150 (PbpC) [URD43278.1]; M6G63_01760 [URD43019.1]; M6G63_01640 (MtgA) [URD42995.1]
GT73 (1): M6G63_23135 (fragment) [URD42271.1]
GT104 (1): M6G63_18080 (EarP) [URD41340.1]
GT119 (2): M6G63_20785 (FtsW) [URD45173.1]; M6G63_22230 (RodA) [URD45186.1]
GT121 (1): M6G63_02690 [URD43192.1]
GTnc (7): M6G63_07560 [URD44096.1]; M6G63_02530 [URD43161.1]; M6G63_18325 [URD41388.1]; M6G63_28420 [URD45727.1]; M6G63_14160 [URD40625.1]; M6G63_28405 [URD45724.1]; M6G63_18345 [URD41392.1]
PL5 (1): M6G63_21085 [URD41899.1]
PL7 (1): M6G63_15950 [URD40961.1]
CE4 (1): M6G63_07760 (PuuE) [URD44136.1]
CE11 (1): M6G63_20750 (LpxC) [URD41840.1]
CBM48+GH13 (3): M6G63_16425 (TreZ) [URD41049.1]; M6G63_16445 (GlgX) [URD41053.1]; M6G63_16460 (GlgB) [URD41056.1]
CBM50 (3): M6G63_02720 [URD43198.1]; M6G63_23825 (LysM) [URD42400.1]; M6G63_05805 [URD45064.1]